A KEGG organism pathway
Organism: Saccharomyces paradoxus (Eukaryotes > Fungi > Ascomycetes > Saccharomycetes)
Projected from a reference pathway through KEGG orthologs, so not all of it need apply to this organism.

Reaction sequence 1:
(1) Phosphoenolpyruvate + D-Erythrose 4-phosphate => 2-Dehydro-3-deoxy-D-arabino-heptonate 7-phosphate. Phosphoenolpyruvate + D-Erythrose 4-phosphate + H2O <=> 2-Dehydro-3-deoxy-D-arabino-heptonate 7-phosphate + Orthophosphate (R01826, EC 2.5.1.54). Catalysed by 3-deoxy-7-phosphoheptulonate synthase: SPAR_B03450, SPAR_D02550.
(2) 2-Dehydro-3-deoxy-D-arabino-heptonate 7-phosphate => 3-Dehydroquinate. 2-Dehydro-3-deoxy-D-arabino-heptonate 7-phosphate <=> 3-Dehydroquinate + Orthophosphate (R03083, EC 4.2.3.4). Catalysed by pentafunctional AROM polypeptide: SPAR_D03390.
(3) 3-Dehydroquinate <=> 3-Dehydroshikimate. 3-Dehydroquinate <=> 3-Dehydroshikimate + H2O (R03084, EC 4.2.1.10). Catalysed by pentafunctional AROM polypeptide: SPAR_D03390.
(4) 3-Dehydroshikimate <=> Shikimate. Shikimate + NADP+ <=> 3-Dehydroshikimate + NADPH + H+ (R02413, EC 1.1.1.25). Catalysed by pentafunctional AROM polypeptide: SPAR_D03390.
(5) Shikimate => Shikimate 3-phosphate. ATP + Shikimate <=> ADP + Shikimate 3-phosphate (R02412, EC 2.7.1.71). Catalysed by pentafunctional AROM polypeptide: SPAR_D03390.
(6) Shikimate 3-phosphate <=> 5-O-(1-Carboxyvinyl)-3-phosphoshikimate. Phosphoenolpyruvate + Shikimate 3-phosphate <=> Orthophosphate + 5-O-(1-Carboxyvinyl)-3-phosphoshikimate (R03460, EC 2.5.1.19). Catalysed by pentafunctional AROM polypeptide: SPAR_D03390.
(7) 5-O-(1-Carboxyvinyl)-3-phosphoshikimate => Chorismate. 5-O-(1-Carboxyvinyl)-3-phosphoshikimate <=> Chorismate + Orthophosphate (R01714, EC 4.2.3.5). Catalysed by chorismate synthase: SPAR_G01010.

Reaction sequence 2:
(1) Chorismate => Anthranilate. Chorismate + Ammonia <=> Anthranilate + Pyruvate + H2O (R00985, EC 4.1.3.27). Catalysed by anthranilate synthase / indole-3-glycerol phosphate synthase: SPAR_K00130; anthranilate synthase component I: SPAR_E01680. Alternatively: Chorismate + L-Glutamine <=> Anthranilate + Pyruvate + L-Glutamate (R00986, EC 4.1.3.27). Catalysed by anthranilate synthase / indole-3-glycerol phosphate synthase: SPAR_K00130; anthranilate synthase component I: SPAR_E01680.
(2) Anthranilate <=> N-(5-Phospho-D-ribosyl)anthranilate. N-(5-Phospho-D-ribosyl)anthranilate + Diphosphate <=> Anthranilate + 5-Phospho-alpha-D-ribose 1-diphosphate (R01073, EC 2.4.2.18). Catalysed by anthranilate phosphoribosyltransferase: SPAR_D05440.
(3) N-(5-Phospho-D-ribosyl)anthranilate <=> 1-(2-Carboxyphenylamino)-1-deoxy-D-ribulose 5-phosphate (R03509, EC 5.3.1.24). Catalysed by phosphoribosylanthranilate isomerase: SPAR_D02300.
(4) 1-(2-Carboxyphenylamino)-1-deoxy-D-ribulose 5-phosphate <=> Indoleglycerol phosphate. 1-(2-Carboxyphenylamino)-1-deoxy-D-ribulose 5-phosphate <=> Indoleglycerol phosphate + CO2 + H2O (R03508, EC 4.1.1.48). Catalysed by anthranilate synthase / indole-3-glycerol phosphate synthase: SPAR_K00130.
(5) Indoleglycerol phosphate <=> L-Tryptophan. L-Serine + Indoleglycerol phosphate <=> L-Tryptophan + D-Glyceraldehyde 3-phosphate + H2O (R02722, EC 4.2.1.20). Catalysed by tryptophan synthase: SPAR_G02090.

Reaction sequence 3:
(1) Chorismate <=> Prephenate (R01715, EC 5.4.99.5). Catalysed by chorismate mutase: SPAR_P03170.
(2) Prephenate => Phenylpyruvate. Prephenate <=> Phenylpyruvate + H2O + CO2 (R01373, EC 4.2.1.51). Catalysed by prephenate dehydratase: SPAR_N00200.
(3) Phenylpyruvate <=> L-Phenylalanine. L-Phenylalanine + 2-Oxoglutarate <=> Phenylpyruvate + L-Glutamate (R00694, EC 2.6.1.1, 2.6.1.5, 2.6.1.57, 2.6.1.9). Catalysed by histidinol-phosphate aminotransferase: SPAR_I00540; aromatic amino acid aminotransferase I / 2-aminoadipate transaminase: SPAR_G00550; aromatic amino acid aminotransferase II: SPAR_H01780; aspartate aminotransferase, cytoplasmic: SPAR_L00840; aspartate aminotransferase, mitochondrial: SPAR_K01070.

Reaction sequence 4:
(1) Chorismate <=> Prephenate. Reaction R01715 (SPAR_P03170), as in step 1 of reaction sequence 3.
(2) Prephenate <=> 3-(4-Hydroxyphenyl)pyruvate. Prephenate + NADP+ <=> 3-(4-Hydroxyphenyl)pyruvate + CO2 + NADPH + H+ (R01730, EC 1.3.1.13). Catalysed by prephenate dehydrogenase (NADP+): SPAR_B02660.
(3) 3-(4-Hydroxyphenyl)pyruvate <=> L-Tyrosine. L-Tyrosine + 2-Oxoglutarate <=> 3-(4-Hydroxyphenyl)pyruvate + L-Glutamate (R00734, EC 2.6.1.1, 2.6.1.5, 2.6.1.57, 2.6.1.9). Catalysed by histidinol-phosphate aminotransferase: SPAR_I00540; aromatic amino acid aminotransferase I / 2-aminoadipate transaminase: SPAR_G00550; aromatic amino acid aminotransferase II: SPAR_H01780; aspartate aminotransferase, cytoplasmic: SPAR_L00840; aspartate aminotransferase, mitochondrial: SPAR_K01070.

Further reactions:
* L-Arogenate => L-Phenylalanine. L-Arogenate <=> L-Phenylalanine + H2O + CO2 (R00691, EC 4.2.1.51). Catalysed by prephenate dehydratase: SPAR_N00200.
* Phenylpyruvate <=> L-Phenylalanine. L-Phenylalanine + Pyruvate <=> Phenylpyruvate + L-Alanine (R00692, EC 2.6.1.58). Catalysed by aromatic amino acid aminotransferase II: SPAR_H01780.
* L-Tyrosine <=> 3-(4-Hydroxyphenyl)pyruvate. L-Tyrosine + Pyruvate <=> 3-(4-Hydroxyphenyl)pyruvate + L-Alanine (R09254, EC 2.6.1.58). Catalysed by aromatic amino acid aminotransferase II: SPAR_H01780.

The pathway described above: Phenylalanine, tyrosine and tryptophan biosynthesis - Saccharomyces paradoxus
KEGG pathway spao00400
Class: Metabolism > Amino acid metabolism

Modules complete in this genome:
* Shikimate pathway, phosphoenolpyruvate + erythrose-4P => chorismate (M00022)
* Tryptophan biosynthesis, chorismate => tryptophan (M00023)
* Phenylalanine biosynthesis, chorismate => phenylpyruvate => phenylalanine (M00024)
* Tyrosine biosynthesis, chorismate => HPP => tyrosine (M00025)
